Organism: Homo sapiens
Evidence: text mining, prediction, high-throughput screens or automatic expansion of pathway diagrams; not curated as such by hand

Text-mined or predicted regulation:
1. Transcription factors without a cited paper, each regulates transcription of [this gene product]: CTCF, HNF4A [ENCODE-proximal, PAZAR, DoRothEA confidence D]; E2F4 [ARACNe-GTEx, PAZAR, DoRothEA confidence D]; EGR1, ESR1, TFAP2C, VDR [PAZAR, DoRothEA confidence D]; ESRRA, MYC, NR3C1, ZEB1 [ENCODE-proximal]; ETS1 [ARACNe-GTEx, JASPAR, PAZAR, DoRothEA confidence B]; SREBF1 [ARACNe-GTEx, ReMap, DoRothEA confidence C]; TGIF2, ZBTB11, ZFX, ZHX1 [ReMap, DoRothEA confidence D]

Target: MFSD3
Identifier: Q96ES6
Protein name: Solute carrier family 33 member 2